GMP biosynthesis in Methanolobus zinderi

Class: Purine metabolism. Proteins placed by automatic annotation (unreviewed entries).

Sub-pathway: GMP from XMP (L-Gln route)
Step 1 of 1: GMP synthase (glutamine-hydrolyzing) (EC 6.3.5.2). Genes: guaAA (HWN40_01715, A0A7D5E5K1), guaA (HWN40_01825, A0A7D5E5L0)
  XMP + L-glutamine + ATP + H2O = GMP + L-glutamate + AMP + diphosphate + 2 H(+) [RHEA:11680]
